Polypeptide chain elongation in Capronia epimyces CBS 606.96

Class: Protein biosynthesis. Proteins placed by automatic annotation (unreviewed entries).

Member. Genes: A1O3_02157 (W9Y978)
  ATP + H2O = ADP + phosphate + H(+) [RHEA:13065]
Other members. Genes: MEF1 (A1O3_07730, W9XML7)
